A KEGG organism pathway
Organism: Pseudomonas fluorescens SBW25 (Prokaryotes > Bacteria > other Gammaproteobacteria > Pseudomonas)
Genes are placed on KEGG's reference pathway by orthology. The organism may not use every step.

Reaction sequence 1
(1) Catechol => cis,cis-Muconate. Catechol + Oxygen <=> cis,cis-Muconate (R00817, EC 1.13.11.1). Catalysed by catechol 1,2-dioxygenase: PFLU_5190.
(2) cis,cis-Muconate <=> (S)-5-Oxo-2,5-dihydrofuran-2-acetate (R06989, EC 5.5.1.1). Catalysed by muconate cycloisomerase: PFLU_5192.
(3) (S)-5-Oxo-2,5-dihydrofuran-2-acetate <=> 2-Oxo-2,3-dihydrofuran-5-acetate (R06990, EC 5.3.3.4). Catalysed by muconolactone D-isomerase: PFLU_5191.
(4) 2-Oxo-2,3-dihydrofuran-5-acetate => 3-Oxoadipate. 2-Oxo-2,3-dihydrofuran-5-acetate + H2O <=> 3-Oxoadipate (R02991, EC 3.1.1.24). Catalysed by 3-oxoadipate enol-lactonase: PFLU_1370, PFLU_4532.

Further reactions
* Cyclohexane-1-carboxylate => trans-4-Hydroxycyclohexanecarboxylate. Cyclohexane-1-carboxylate + 2 Reduced ferredoxin + Oxygen + 2 H+ <=> trans-4-Hydroxycyclohexanecarboxylate + 2 Oxidized ferredoxin + H2O (R13327, EC 1.14.15.40). Catalysed by 3-phenylpropionate/trans-cinnamate dioxygenase ferredoxin reductase component: PFLU_2392; ferredoxin, 2Fe-2S: PFLU_5063.
* 2-Hydroxy-2,4-pentadienoate => 4-Hydroxy-2-oxopentanoate. 2-Hydroxy-2,4-pentadienoate + H2O <=> 4-Hydroxy-2-oxopentanoate (R02601, EC 4.2.1.80). Catalysed by 2-keto-4-pentenoate hydratase: PFLU_3080.
* 3-Oxoadipyl-CoA => Succinyl-CoA + Acetyl-CoA. Succinyl-CoA + Acetyl-CoA <=> CoA + 3-Oxoadipyl-CoA (R00829, EC 2.3.1.16, 2.3.1.174). Catalysed by acetyl-CoA acyltransferase: faoB (PFLU_1554), PFLU_4316; 3-oxoadipyl-CoA thiolase: pcaF (PFLU_1365).
* 3,4-Dihydroxybenzoate => 3-Carboxy-cis,cis-muconate. 3,4-Dihydroxybenzoate + Oxygen <=> 3-Carboxy-cis,cis-muconate (R01631, EC 1.13.11.3). Catalysed by protocatechuate 3,4-dioxygenase, alpha subunit: pcaG (PFLU_1367); protocatechuate 3,4-dioxygenase, beta subunit: pcaH (PFLU_1366).
* 3-Carboxy-cis,cis-muconate => 2-Carboxy-2,5-dihydro-5-oxofuran-2-acetate. 2-Carboxy-2,5-dihydro-5-oxofuran-2-acetate <=> 3-Carboxy-cis,cis-muconate (R03307, EC 5.5.1.2). Catalysed by 3-carboxy-cis,cis-muconate cycloisomerase: pcaB (PFLU_1369).
* 2-Carboxy-2,5-dihydro-5-oxofuran-2-acetate <=> 2-Oxo-2,3-dihydrofuran-5-acetate. 2-Carboxy-2,5-dihydro-5-oxofuran-2-acetate <=> 2-Oxo-2,3-dihydrofuran-5-acetate + CO2 (R03470, EC 4.1.1.44). Catalysed by 4-carboxymuconolactone decarboxylase: pcaC (PFLU_0857), pcaC (PFLU_1371).
* 4-Hydroxybenzoate <=> 3,4-Dihydroxybenzoate. 4-Hydroxybenzoate + Oxygen + NADPH + H+ <=> 3,4-Dihydroxybenzoate + NADP+ + H2O (R01298, EC 1.14.13.2). Catalysed by p-hydroxybenzoate 3-monooxygenase: pobA (PFLU_1510).
* 4-Hydroxybenzoyl-CoA => 4-Hydroxybenzoate. 4-Hydroxybenzoyl-CoA + H2O <=> 4-Hydroxybenzoate + CoA (R01301, EC 3.1.2.23). Catalysed by 4-hydroxybenzoyl-CoA thioesterase: PFLU_4912.
* 3-Hydroxypimeloyl-CoA => 3-Oxopimeloyl-CoA. 3-Hydroxypimeloyl-CoA + NAD+ <=> 3-Oxopimeloyl-CoA + NADH + H+ (R05305, EC 1.1.1.35). Catalysed by 3-hydroxyacyl-CoA dehydrogenase / enoyl-CoA hydratase / 3-hydroxybutyryl-CoA epimerase: PFLU_4661; 3-hydroxyacyl-CoA dehydrogenase / enoyl-CoA hydratase / 3-hydroxybutyryl-CoA epimerase / enoyl-CoA isomerase: fadB (PFLU_1553).
* 3-Oxopimeloyl-CoA => Glutaryl-CoA. 3-Oxopimeloyl-CoA + CoA <=> Glutaryl-CoA + Acetyl-CoA (R05586, EC 2.3.1.16). Catalysed by acetyl-CoA acyltransferase: faoB, PFLU_4316.
* Glutaryl-CoA => Crotonoyl-CoA. Glutaryl-CoA + Electron-transferring flavoprotein <=> Crotonoyl-CoA + Reduced electron-transferring flavoprotein + CO2 (R02488, EC 1.3.8.6). Catalysed by glutaryl-CoA dehydrogenase: PFLU_0115.
* Crotonoyl-CoA => (S)-3-Hydroxybutanoyl-CoA. (S)-3-Hydroxybutanoyl-CoA <=> Crotonoyl-CoA + H2O (R03026, EC 4.2.1.17). Catalysed by enoyl-CoA hydratase: PFLU_3030; 3-hydroxyacyl-CoA dehydrogenase / enoyl-CoA hydratase / 3-hydroxybutyryl-CoA epimerase: PFLU_4661; 3-hydroxyacyl-CoA dehydrogenase / enoyl-CoA hydratase / 3-hydroxybutyryl-CoA epimerase / enoyl-CoA isomerase: fadB.
* Acetoacetyl-CoA => Acetyl-CoA. 2 Acetyl-CoA <=> CoA + Acetoacetyl-CoA (R00238, EC 2.3.1.16, 2.3.1.9). Catalysed by acetyl-CoA C-acetyltransferase: PFLU_0655, PFLU_2150, PFLU_3028, PFLU_3297, PFLU_3526, PFLU_4662; acetyl-CoA acyltransferase: faoB, PFLU_4316.

Compounds on the reference map, across all species
Pyruvate; Acetyl-CoA; Oxaloacetate; Acetaldehyde; Catechol; Succinyl-CoA; Phenol; 4-Hydroxybenzoate; Benzoate; 2,3-Dihydroxybenzoate; 3,4-Dihydroxybenzoate; Acetoacetyl-CoA; Benzoyl-CoA; Glutaryl-CoA; Hydroquinone; 3-Hydroxybenzoate; 2-Hydroxy-2,4-pentadienoate; 2,5-Dihydroxybenzoate; 2-Hydroxymuconate semialdehyde; 3-Oxoadipate; Crotonoyl-CoA; Pimeloyl-CoA; (S)-3-Hydroxybutanoyl-CoA; 3-Carboxy-cis,cis-muconate; 2-Carboxy-2,5-dihydro-5-oxofuran-2-acetate; Benzene; Resorcinol; 2-Maleylacetate; 3-Oxoadipyl-CoA; Glutaconyl-1-CoA; cis,cis-Muconate; 2-Hydroxymuconate; 4-Methoxybenzoate; Benzene-1,2,4-triol; 4-Hydroxybenzoyl-CoA; gamma-Oxalocrotonate; 2-Oxo-2,3-dihydrofuran-5-acetate; 4-Hydroxy-2-oxopentanoate; 2-Pyrone-4,6-dicarboxylate; 3-Hydroxy-cis,cis-muconate; cis-1,2-Dihydrobenzene-1,2-diol; 4-Carboxy-4-hydroxy-2-oxoadipate; (1E,3E)-4-Hydroxybuta-1,3-diene-1,2,4-tricarboxylate; (1E)-4-Oxobut-1-ene-1,2,4-tricarboxylate; 3-Carboxy-2-hydroxymuconate semialdehyde; 4-Carboxy-2-hydroxymuconate semialdehyde; 3-Carboxy-2,5-dihydro-5-oxofuran-2-acetate; 2-Hydroxy-2-hydropyrone-4,6-dicarboxylate; Parapyruvate; 4-Methylene-2-oxoglutarate; (1R,6S)-1,6-Dihydroxycyclohexa-2,4-diene-1-carboxylate; Cyclohexa-1,5-diene-1-carbonyl-CoA; 2-Aminobenzenesulfonate; 3-Sulfocatechol; 3-Hydroxypimeloyl-CoA; 3-Oxopimeloyl-CoA; 6-Carboxyhex-2-enoyl-CoA; 6-Hydroxycyclohex-1-ene-1-carbonyl-CoA; Cyclohexa-2,5-diene-1-carbonyl-CoA; Cyclohexa-1,4-diene-1-carbonyl-CoA; Cyclohex-1-ene-1-carbonyl-CoA; 2-Hydroxycyclohexane-1-carbonyl-CoA; 2-Oxocyclohexane-1-carbonyl-CoA; 6-Oxocyclohex-1-ene-1-carbonyl-CoA; Cyclohexane-1-carboxylate; Cyclohexane-1-carbonyl-CoA; 5-Carboxy-2-pentenoyl-CoA; (S)-5-Oxo-2,5-dihydrofuran-2-acetate; 3,4-Didehydroadipyl-CoA; 3,4-Didehydroadipyl-CoA semialdehyde; 2,3-Epoxy-2,3-dihydrobenzoyl-CoA; 2,6-Dihydroxybenzoate

Name of this pathway: Benzoate degradation - Pseudomonas fluorescens SBW25
KEGG pathway pfs00362
Class: Metabolism > Xenobiotics biodegradation and metabolism

Modules complete in this genome
* Catechol ortho-cleavage, catechol => 3-oxoadipate (M00568)

Related pathways
* Glycolysis / Gluconeogenesis; Citrate cycle (TCA cycle); Tyrosine metabolism; Phenylalanine metabolism; Chlorocyclohexane and chlorobenzene degradation; Aminobenzoate degradation; Folate biosynthesis
